# Vitamin B6 metabolism - Sphingomonas glaciei
KEGG pathway sglc00750
Organism: Sphingomonas glaciei (Prokaryotes > Bacteria > Alphaproteobacteria > Sphingomonas)
Genes are placed on KEGG's reference pathway by orthology. The organism may not use every step.
Class: Metabolism > Metabolism of cofactors and vitamins

Pyridoxal phosphate biosynthesis, erythrose-4P => pyridoxal-P (module M00124, partly present):
Step 1: D-Erythrose 4-phosphate <=> 4-Phospho-D-erythronate. Reaction R01825. No gene is listed for this step.
Step 2: 4-Phospho-D-erythronate <=> 2-Oxo-3-hydroxy-4-phosphobutanoate. Reaction R04210. No gene is listed for this step.
Step 3: 2-Oxo-3-hydroxy-4-phosphobutanoate <=> O-Phospho-4-hydroxy-L-threonine. O-Phospho-4-hydroxy-L-threonine + 2-Oxoglutarate <=> 2-Oxo-3-hydroxy-4-phosphobutanoate + L-Glutamate (R05085, EC 2.6.1.52). Catalysed by phosphoserine aminotransferase: M1K48_12395.
Step 4: O-Phospho-4-hydroxy-L-threonine => 2-Amino-3-oxo-4-phosphonooxybutyrate. O-Phospho-4-hydroxy-L-threonine + NAD+ <=> 2-Amino-3-oxo-4-phosphonooxybutyrate + NADH + H+ (R05681, EC 1.1.1.262). Catalysed by 4-hydroxythreonine-4-phosphate dehydrogenase: pdxA (M1K48_04900).
Step 5: 2-Amino-3-oxo-4-phosphonooxybutyrate => 3-Amino-2-oxopropyl phosphate. 2-Amino-3-oxo-4-phosphonooxybutyrate <=> 3-Amino-2-oxopropyl phosphate + CO2 (R07406, EC 1.1.1.262). Catalysed by 4-hydroxythreonine-4-phosphate dehydrogenase: pdxA.
Step 6: 3-Amino-2-oxopropyl phosphate => Pyridoxine phosphate. 3-Amino-2-oxopropyl phosphate + 1-Deoxy-D-xylulose 5-phosphate <=> Pyridoxine phosphate + Orthophosphate + 2 H2O (R05838, EC 2.6.99.2). Catalysed by pyridoxine 5-phosphate synthase: M1K48_09085.
Step 7: Pyridoxine phosphate => Pyridoxal phosphate. Pyridoxine phosphate + Oxygen <=> Hydrogen peroxide + Pyridoxal phosphate (R00278, EC 1.4.3.5). Catalysed by pyridoxamine 5'-phosphate oxidase: pdxH (M1K48_12340).

Further reactions:
  O-Phospho-4-hydroxy-L-threonine => 4-Hydroxy-L-threonine. O-Phospho-4-hydroxy-L-threonine + H2O <=> 4-Hydroxy-L-threonine + Orthophosphate (R05086, EC 4.2.3.1). Catalysed by threonine synthase: thrC (M1K48_01525), M1K48_05715.
  Pyridoxine <=> Pyridoxal. Pyridoxine + NADP+ <=> Pyridoxal + NADPH + H+ (R01708, EC 1.1.1.65). Catalysed by pyridoxine 4-dehydrogenase: M1K48_04045.
  Pyridoxine <=> Pyridoxal. Pyridoxine + Oxygen <=> Pyridoxal + Hydrogen peroxide (R01711, EC 1.4.3.5). Catalysed by pyridoxamine 5'-phosphate oxidase: pdxH.
  Pyridoxamine phosphate => Pyridoxal phosphate. Pyridoxamine phosphate + H2O + Oxygen <=> Pyridoxal phosphate + Ammonia + Hydrogen peroxide (R00277, EC 1.4.3.5). Catalysed by pyridoxamine 5'-phosphate oxidase: pdxH.
  Pyridoxamine <=> Pyridoxal. Pyridoxamine + H2O + Oxygen <=> Pyridoxal + Ammonia + Hydrogen peroxide (R01710, EC 1.4.3.5). Catalysed by pyridoxamine 5'-phosphate oxidase: pdxH.
